# Vesicle trafficking > post-Golgi trafficking > clathrin coated vesicle (CCV) machinery > TPLATE cargo co-adaptor complex

Organism: Zoysia japonica ssp. nagirizaki
Source: MapMan bin assignment (PLAZA 5.0)

Vesicle trafficking > post-Golgi trafficking > clathrin coated vesicle (CCV) machinery > TPLATE cargo co-adaptor complex > component TPLATE (1):
- Zjn_sc00031.1.g02300.1.sm.mkhc

Vesicle trafficking > post-Golgi trafficking > clathrin coated vesicle (CCV) machinery > TPLATE cargo co-adaptor complex > component TML (2):
- Zjn_sc00089.1.g00040.1.am.mk
- Zjn_sc00110.1.g00490.1.am.mk

Vesicle trafficking > post-Golgi trafficking > clathrin coated vesicle (CCV) machinery > TPLATE cargo co-adaptor complex > component LOLITA (1):
- Zjn_sc00014.1.g10400.1.sm.mkhc

Vesicle trafficking > post-Golgi trafficking > clathrin coated vesicle (CCV) machinery > TPLATE cargo co-adaptor complex > component TWD40 (3):
Zjn_sc00029.1.g00520.1.am.mkhc, Zjn_sc00067.1.g01350.1.sm.mkhc, Zjn_sc00141.1.g00850.1.sm.mkhc

Vesicle trafficking > post-Golgi trafficking > clathrin coated vesicle (CCV) machinery > TPLATE cargo co-adaptor complex > component CAP1/ECA4 (2):
- Zjn_sc00002.1.g06330.1.am.mk
- Zjn_sc00003.1.g04850.1.am.mk

Vesicle trafficking > post-Golgi trafficking > clathrin coated vesicle (CCV) machinery > TPLATE cargo co-adaptor complex > component EH (4):
Zjn_sc00002.1.g15700.1.sm.mkhc, Zjn_sc00008.1.g00240.1.sm.mkhc, Zjn_sc00068.1.g03650.1.sm.mkhc, Zjn_sc00003.1.g13570.1.am.mkhc

Identifier: 22.3.1.7
Parent bin: Vesicle trafficking > post-Golgi trafficking > clathrin coated vesicle (CCV) machinery
Child terms with annotated genes: Vesicle trafficking > post-Golgi trafficking > clathrin coated vesicle (CCV) machinery > TPLATE cargo co-adaptor complex > component TPLATE (1); Vesicle trafficking > post-Golgi trafficking > clathrin coated vesicle (CCV) machinery > TPLATE cargo co-adaptor complex > component TML (2); Vesicle trafficking > post-Golgi trafficking > clathrin coated vesicle (CCV) machinery > TPLATE cargo co-adaptor complex > component LOLITA (1); Vesicle trafficking > post-Golgi trafficking > clathrin coated vesicle (CCV) machinery > TPLATE cargo co-adaptor complex > component TWD40 (3); Vesicle trafficking > post-Golgi trafficking > clathrin coated vesicle (CCV) machinery > TPLATE cargo co-adaptor complex > component CAP1/ECA4 (2); Vesicle trafficking > post-Golgi trafficking > clathrin coated vesicle (CCV) machinery > TPLATE cargo co-adaptor complex > component EH (4)
